Lipopolysaccharide biosynthesis in Wenyingzhuangia fucanilytica

Class: Bacterial outer membrane biogenesis. Proteins placed by automatic annotation (unreviewed entries).

Member: 3-deoxy-8-phosphooctulonate synthase (EC 2.5.1.55). Genes: AXE80_12825 (A0A1B1Y8P0)
  D-arabinose 5-phosphate + phosphoenolpyruvate + H2O = 3-deoxy-alpha-D-manno-2-octulosonate-8-phosphate + phosphate [RHEA:14053]
